Cellular respiration > oxidative phosphorylation > NADH dehydrogenase complex > module Q (electron output) > component NQO4
Anthoceros agrestis, MapMan bin assignment (PLAZA 5.0)

Identifier: 2.4.1.2.1
Parent bin: Cellular respiration > oxidative phosphorylation > NADH dehydrogenase complex > module Q (electron output)

Genes assigned to this bin (1):
- AagrBONN_evm.TU.Sc2ySwM_117.4105
